Organism: Chitinophaga flava. Proteins placed by automatic annotation (unreviewed entries).

Sub-pathway: thiamine phosphate from 4-amino-2-methyl-5-diphosphomethylpyrimidine and 4-methyl-5-(2-phosphoethyl)-thiazole
Step 1 of 1: thiamine phosphate synthase (EC 2.5.1.3). Genes: thiE (DF182_12760, A0A365Y5V1)
  2-(2-carboxy-4-methylthiazol-5-yl)ethyl phosphate + 4-amino-2-methyl-5-(diphosphooxymethyl)pyrimidine + 2 H(+) = thiamine phosphate + CO2 + diphosphate [RHEA:47848]
  2-[(2R,5Z)-2-carboxy-4-methylthiazol-5(2H)-ylidene]ethyl phosphate + 4-amino-2-methyl-5-(diphosphooxymethyl)pyrimidine + 2 H(+) = thiamine phosphate + CO2 + diphosphate [RHEA:47844]
  4-methyl-5-(2-phosphooxyethyl)-thiazole + 4-amino-2-methyl-5-(diphosphooxymethyl)pyrimidine + H(+) = thiamine phosphate + diphosphate [RHEA:22328]

Sub-pathway: thiamine diphosphate from thiamine phosphate
Step 1 of 1: thiamine-phosphate kinase (EC 2.7.4.16). Genes: thiL (DF182_14720, A0A365Y5G3)
  thiamine phosphate + ATP = thiamine diphosphate + ADP [RHEA:15913]

Not placed at a step:
Member: phosphomethylpyrimidine synthase (EC 4.1.99.17). Genes: thiC (DF182_12745, A0A365Y6J3)
  5-amino-1-(5-phospho-beta-D-ribosyl)imidazole + S-adenosyl-L-methionine = 4-amino-2-methyl-5-(phosphooxymethyl)pyrimidine + CO + 5'-deoxyadenosine + formate + L-methionine + 3 H(+) [RHEA:24840]
Member: thiazole synthase (EC 2.8.1.10). Genes: thiG (DF182_12765, A0A365Y7B3)
  [ThiS sulfur-carrier protein]-C-terminal-Gly-aminoethanethioate + 2-iminoacetate + 1-deoxy-D-xylulose 5-phosphate = [ThiS sulfur-carrier protein]-C-terminal Gly-Gly + 2-[(2R,5Z)-2-carboxy-4-methylthiazol-5(2H)-ylidene]ethyl phosphate + 2 H2O + H(+) [RHEA:26297]

Pathway: thiamine diphosphate biosynthesis (cofactor biosynthesis) in Chitinophaga flava.
